EMBL GEMs Hyphomonas beringensis 25B14 1: Nitrogen metabolism
Organism: Hyphomonas beringensis 25B14 1
6 reactions and 9 genes.
The model file names no subsystems; reactions are grouped by the subsystem or pathway that their identifiers have in BiGG, VMH, KEGG or MetaCyc, so a group may be only a fragment of its pathway.

- Agmatine + H2O → H+ + Ammonium + N-Carbamoylputrescine in the cytosol. Agmatine deaminase (EC 3.5.3.12), encoded by WP_034791773.1.
- 2 H+ + 2 H2O + N-Carbamoylputrescine → Bicarbonate + Ammonium + Putrescine in the cytosol. N-carbamoylputrescine amidohydrolase, encoded by WP_051601533.1.
- Allantoin + H2O → Allantoate + H+ in the cytosol. Allantoinase (EC 3.5.2.5), encoded by WP_034793066.1 or WP_034797686.1 or WP_034798688.1 or WP_051600985.1 or WP_051601527.1.
- CO2 + 5,10-Methylenetetrahydrofolate + NADH + Ammonium → Glycine + NAD+ + 5,6,7,8-Tetrahydrofolate in the cytosol. GLYCL 2 (EC 2.1.2.10), encoded by WP_034794821.1.
- CO2 + H2O ⇌ Carbonic acid in the cytosol. Carboxylic acid dissociation, encoded by WP_034793215.1.
- 2 H+ + H2O + (-)-Ureidoglycolate → CO2 + Glyoxylate + 2 Ammonium in the cytosol. Ureidoglycolate hydrolase (EC 3.5.3.19), no gene assigned.